Inositol phosphate metabolism - Endosymbiont of unidentified scaly snail isolate Monju
KEGG pathway enm00562
Organism: Endosymbiont of unidentified scaly snail isolate Monju (Prokaryotes > Bacteria > other Gammaproteobacteria > unclassified Gammaproteobacteria)
Projected from a reference pathway through KEGG orthologs, so not all of it need apply to this organism.
Class: Metabolism > Carbohydrate metabolism

Reactions:
- 1D-myo-Inositol 3-phosphate => myo-Inositol. 1D-myo-Inositol 3-phosphate + H2O <=> myo-Inositol + Orthophosphate (R01187, EC 3.1.3.25). Catalysed by myo-inositol-1(or 4)-monophosphatase: EBS_0547, EBS_0943.
- Inositol 1-phosphate => myo-Inositol. Inositol 1-phosphate + H2O <=> myo-Inositol + Orthophosphate (R01185, EC 3.1.3.25). Catalysed by myo-inositol-1(or 4)-monophosphatase: EBS_0547, EBS_0943.
- Glycerone phosphate => D-Glyceraldehyde 3-phosphate. D-Glyceraldehyde 3-phosphate <=> Glycerone phosphate (R01015, EC 5.3.1.1). Catalysed by triosephosphate isomerase (TIM): tpiA (EBS_1506).
- 1D-myo-Inositol 3-phosphate => CDP-1L-myo-inositol. CTP + 1D-myo-Inositol 3-phosphate <=> Diphosphate + CDP-1L-myo-inositol (R09669, EC 2.7.7.74). Catalysed by 1L-myo-inositol 1-phosphate cytidylyltransferase / CDP-L-myo-inositol myo-inositolphosphotransferase: EBS_0412.
- CDP-1L-myo-inositol + 1D-myo-Inositol 3-phosphate => Bis(1L-myo-inositol)-3,1'-phosphate 1-phosphate. CDP-1L-myo-inositol + 1D-myo-Inositol 3-phosphate <=> CMP + Bis(1L-myo-inositol)-3,1'-phosphate 1-phosphate (R09670, EC 2.7.8.34). Catalysed by 1L-myo-inositol 1-phosphate cytidylyltransferase / CDP-L-myo-inositol myo-inositolphosphotransferase: EBS_0412.
- myo-Inositol 4-phosphate => myo-Inositol. myo-Inositol 4-phosphate + H2O <=> myo-Inositol + Orthophosphate (R01186, EC 3.1.3.25). Catalysed by myo-inositol-1(or 4)-monophosphatase: EBS_0547, EBS_0943.
- D-Glucose 6-phosphate <=> 1D-myo-Inositol 3-phosphate (R07324, EC 5.5.1.4). Catalysed by myo-inositol-1-phosphate synthase: EBS_0411.
